Lysine degradation - Anaerocolumna sedimenticola
KEGG pathway anr00310
Organism: Anaerocolumna sedimenticola (Prokaryotes > Bacteria > Clostridia > Anaerocolumna)
Genes are placed on KEGG's reference pathway by orthology. The organism may not use every step.
Class: Metabolism > Amino acid metabolism

## Reactions
- Acetoacetyl-CoA => Acetyl-CoA. 2 Acetyl-CoA <=> CoA + Acetoacetyl-CoA (R00238, EC 2.3.1.9). Catalysed by acetyl-CoA C-acetyltransferase: Ana3638_01650, Ana3638_07875.
- Enzyme N6-(dihydrolipoyl)lysine => Enzyme N6-(lipoyl)lysine. Enzyme N6-(dihydrolipoyl)lysine + NAD+ <=> Enzyme N6-(lipoyl)lysine + NADH + H+ (R07618, EC 1.8.1.4). Catalysed by dihydrolipoyl dehydrogenase: lpdA (Ana3638_14185).
- (S)-5-Amino-3-oxohexanoic acid => Acetoacetate + L-3-Aminobutyryl-CoA. (S)-5-Amino-3-oxohexanoic acid + Acetyl-CoA <=> L-3-Aminobutyryl-CoA + Acetoacetate (R10564, EC 2.3.1.247). Catalysed by 3-keto-5-aminohexanoate cleavage enzyme: Ana3638_09750.
- D-Lysine <=> 6-Amino-2-oxohexanoate. D-Lysine + 2-Oxo acid <=> 6-Amino-2-oxohexanoate + D-Amino acid (R02851, EC 2.6.1.21). Catalysed by D-alanine transaminase: Ana3638_05335.
- 4-Trimethylammoniobutanal => 4-Trimethylammoniobutanoate. 4-Trimethylammoniobutanal + NAD+ + H2O <=> 4-Trimethylammoniobutanoate + NADH + H+ (R03283, EC 1.2.1.3). Catalysed by aldehyde dehydrogenase (NAD+): Ana3638_01315.
